EMBL GEMs Calothrix rhizosoleniae SC01: Carbohydrates and related molecules
Organism: Calothrix rhizosoleniae SC01
6 reactions and 2 genes.
The model file names no subsystems; reactions are grouped by the subsystem or pathway that their identifiers have in BiGG, VMH, KEGG or MetaCyc, so a group may be only a fragment of its pathway.

1. Aldehyde dehydrogenase  propanal  NAD (ALDD3)
   H2O + NAD+ + Propanal -> 2 H+ + NADH + Propionate (n-C3:0)  (cytosol)
   Genes: WP_088239826.1

2. Aldehyde dehydrogenase  aminoacetaldehyde  NAD (ALDD31_1)
   H2O + NAD+ + Aminoacetaldehyde -> Glycine + H+ + NADH  (cytosol)
   Genes: WP_088239826.1

3. Aldehyde dehydrogenase  hexanal  NAD (ALDD6), EC 1.2.1.3, 1.2.1.36, 1.2.1.48
   H2O + NAD+ + Hexanal -> 2 H+ + Hexanoate (n-C6:0) + NADH  (cytosol)
   Genes: WP_088239826.1

4. FORAMD, EC 3.5.1.49
   H2O + Formamide -> Formate + Ammonium  (cytosol)
   Genes: WP_088242994.1

5. Inositol catabolic reactions  lumped (INSCR)
   ATP + 2-Inosose -> ADP + Dihydroxyacetone phosphate + 2 H+ + Malonate semialdehyde  (cytosol)

6. Methyl cis aconitase (MCA)
   2-Methylcitrate <-> Methylisocitrate  (cytosol)

Genes: WP_088239826.1, WP_088242994.1